One subsystem of EMBL GEMs Bizionia echini DSM 23925, a genome-scale metabolic model of Bizionia echini DSM 23925: 3 reactions and 2 genes.
The model file names no subsystems; reactions are grouped by the subsystem or pathway that their identifiers have in BiGG, VMH, KEGG or MetaCyc, so a group may be only a fragment of its pathway.

- H2O + NAD+ + Propanal => 2 H+ + NADH + Propionate (n-C3:0) in the cytosol. Aldehyde dehydrogenase  propanal  NAD, encoded by WP_092206523.1.
- H2O + Formamide => Formate + Ammonium in the cytosol. FORAMD (EC 3.5.1.49), no gene assigned.
- Beta D glucose 6 phosphate <=> Beta D Glucose 1 phosphate in the cytosol. B phosphoglucomutase (EC 5.4.2.6), encoded by WP_092205742.1.

Subsystem: Carbohydrates and related molecules